Organism: Phyllobacterium bourgognense. Proteins placed by automatic annotation (unreviewed entries).

Sub-pathway: heme A from heme O
Step 1 of 1: heme a synthase (EC 1.17.99.9). Genes: ctaA (C7476_103249, A0A368Z1R8)
  Fe(II)-heme o + 2 A + H2O = Fe(II)-heme a + 2 AH2 [RHEA:63388]

Pathway: heme A biosynthesis (porphyrin-containing compound metabolism) in Phyllobacterium bourgognense.
